IMP biosynthesis via salvage pathway in Herbiconiux flava

Class: Purine metabolism. Proteins placed by automatic annotation (unreviewed entries).

Sub-pathway: IMP from hypoxanthine
Step 1 of 1: hypoxanthine phosphoribosyltransferase (EC 2.4.2.8). Genes: BJ984_001334 (A0A852SN01)
  IMP + diphosphate = hypoxanthine + 5-phospho-alpha-D-ribose 1-diphosphate [RHEA:17973]
  GMP + diphosphate = guanine + 5-phospho-alpha-D-ribose 1-diphosphate [RHEA:25424]
